One subsystem of EMBL GEMs Brachybacterium phenoliresistens W13A50, a genome-scale metabolic model of Brachybacterium phenoliresistens W13A50: 7 reactions and 1 gene.
The model file names no subsystems; reactions are grouped by the subsystem or pathway that their identifiers have in BiGG, VMH, KEGG or MetaCyc, so a group may be only a fragment of its pathway.

1. 3,4DHBZt2
   3,4-Dihydroxybenzoate [extracellular space] <=> 3,4-Dihydroxybenzoate [periplasm]

2. Arsenate transporter (extracellular to periplasm)
   Arsenate [extracellular space] <=> Arsenate [periplasm]

3. Hexadecanoate transport via facilitated irreversible diffusion (extracellular to periplasm)
   Hexadecanoate (n-C16:0) [extracellular space] => Hexadecanoate (n-C16:0) [periplasm]

4. 4-hydroxyphenylacetate transport via diffusion (extracellular to periplasm)
   4-Hydroxyphenylacetate [extracellular space] <=> 4-Hydroxyphenylacetate [periplasm]
   Genes: WP_051486685.1

5. Protoheme transport irreversible out via diffusion (periplasm to extracellular)
   Protoheme [periplasm] => Protoheme [extracellular space]

6. Salmochelin S4 Fe III transport via ton system extracellular
   H+ [periplasm] + Salmochelin-S4-Fe-III [extracellular space] => H+ [cytosol] + Salmochelin-S4-Fe-III [periplasm]

7. Uridine transport via diffusion (extracellular to periplasm)
   Uridine [extracellular space] <=> Uridine [periplasm]

Subsystem: Transport, Outer Membrane